Organism: Asanoa ishikariensis. Proteins placed by automatic annotation (unreviewed entries).

Member: 6-carboxytetrahydropterin synthase (EC 4.1.2.50). Genes: SAMN05421684_3787 (A0A1H3RGX6), SAMN05421684_6913 (A0A1H3UDB3)
  7,8-dihydroneopterin 3'-triphosphate + H2O = 6-carboxy-5,6,7,8-tetrahydropterin + triphosphate + acetaldehyde + 2 H(+) [RHEA:27966]
Member: 7-carboxy-7-deazaguanine synthase (EC 4.3.99.3). Genes: queE (SAMN05421684_6912, A0A1H3UB67)
  6-carboxy-5,6,7,8-tetrahydropterin + H(+) = 7-carboxy-7-carbaguanine + NH4(+) [RHEA:27974]
Member: 7-cyano-7-deazaguanine synthase (EC 6.3.4.20). Genes: queC (SAMN05421684_6911, A0A1H3UBF7)
  7-carboxy-7-carbaguanine + NH4(+) + 2 ATP = 7-cyano-7-carbaguanine + 2 AMP + 2 diphosphate + 2 H(+) [RHEA:27982]

Pathway: 7-cyano-7-deazaguanine biosynthesis (purine metabolism) in Asanoa ishikariensis.
